Ubiquinone and other terpenoid-quinone biosynthesis in Amycolatopsis palatopharyngis
Subsystem of 187982.4 (emmamglass/ProbioticsAndWomensHealth), a genome-scale metabolic model of Amycolatopsis palatopharyngis. It holds 26 reactions and 62 genes.
The model file names no subsystems; reactions are grouped by the subsystem or pathway that their identifiers have in BiGG, VMH, KEGG or MetaCyc, so a group may be only a fragment of its pathway.
Gene identifiers with a prefix, such as shy:SHJG_8678, appear to be sequence matches in KEGG and can belong to other species.

- S-Adenosyl-L-methionine + 2-Polyprenyl-6-methoxy-1,4-benzoquinone ⇌ 2-Polyprenyl-3-methyl-6-methoxy-1,4-benzoquinone + S-Adenosyl-homocysteine + H+ in the cytosol. R08774 (EC 2.1.1.201), encoded by shy:SHJG_8678 or afo:Afer_0842 or svi:Svir_26450 or tro:trd_0810 or faq:G5B39_02275 or aab:A4R43_33070 or halu:HUG12_12615 or scw:TU94_03795 or rxy:Rxyl_1973 or sali:L593_01835 or woc:BA177_00815 or mba:Mbar_A0008 or hhb:Hhub_2337 or noz:DMB37_36850 or bic:LMTR13_05175 or rgi:RGI145_21345 or thc:TCCBUS3UF1_3470.
- 2dmmq7 + S-Adenosyl-L-methionine ⇌ mql7 + S-Adenosyl-homocysteine + H+ in the cytosol. S-Adenosyl-L-Methione:Demethylmenaquinone Methyltransferase (EC 2.1.1.163), encoded by shy:SHJG_8678 or afo:Afer_0842 or svi:Svir_26450 or tro:trd_0810 or faq:G5B39_02275 or aab:A4R43_33070 or halu:HUG12_12615 or scw:TU94_03795 or rxy:Rxyl_1973 or sali:L593_01835 or woc:BA177_00815 or mba:Mbar_A0008 or hhb:Hhub_2337 or noz:DMB37_36850 or bic:LMTR13_05175 or rgi:RGI145_21345 or thc:TCCBUS3UF1_3470.
- Demethylmenaquinol + S-Adenosyl-L-methionine ⇌ Menaquinol + S-Adenosyl-homocysteine + H+ in the cytosol. S-adenosyl-L-methione:demethylmenaquinol methyltransferase (EC 2.1.1.163), encoded by shy:SHJG_8678 or afo:Afer_0842 or svi:Svir_26450 or tro:trd_0810 or faq:G5B39_02275 or aab:A4R43_33070 or halu:HUG12_12615 or scw:TU94_03795 or rxy:Rxyl_1973 or sali:L593_01835 or woc:BA177_00815 or mba:Mbar_A0008 or hhb:Hhub_2337 or noz:DMB37_36850 or bic:LMTR13_05175 or rgi:RGI145_21345 or thc:TCCBUS3UF1_3470.
- 2-Octaprenyl-3-methyl-5-hydroxy-6-methoxy-1,4-benzoquinone + S-Adenosyl-L-methionine ⇌ Ubiquinone-8 + S-Adenosyl-homocysteine + 3 H+ in the cytosol. R05614 (EC 2.1.1.64), encoded by ipa:Isop_1577 or sti:Sthe_0853 or sacg:FDZ84_33215 or kqi:F1D05_03580 or lrs:PX52LOC_04221 or salk:FBQ74_01715 or salo:EF888_05755 or chn:A605_06570 or gpi:GPICK_08620 or maes:Ga0123461_2144 or mmaz:MmTuc01_2268.
- 2-Octaprenyl-6-hydroxyphenol + S-Adenosyl-L-methionine ⇌ 2-Octaprenyl-6-methoxyphenol + S-Adenosyl-homocysteine + H+ in the cytosol. S-Adenosyl-L-Methionine:3-(All-Trans-Octaprenyl)Benzene-1,2-Diol 2-O-Methyltransferase (EC 2.1.1.222), encoded by ipa:Isop_1577 or sti:Sthe_0853 or sacg:FDZ84_33215 or kqi:F1D05_03580 or lrs:PX52LOC_04221 or salk:FBQ74_01715 or salo:EF888_05755 or chn:A605_06570 or gpi:GPICK_08620 or maes:Ga0123461_2144 or mmaz:MmTuc01_2268.
- 3-Polyprenylcatechol + S-Adenosyl-L-methionine ⇌ 2-Polyprenyl-6-methoxyphenol + S-Adenosyl-homocysteine + H+ in the cytosol. S-Adenosyl-L-Methionine:3-Polyprenylcatechol 1-O-Methyltransferase; (EC 2.1.1.-, 2.1.1.222), encoded by ipa:Isop_1577 or sti:Sthe_0853 or sacg:FDZ84_33215 or kqi:F1D05_03580 or lrs:PX52LOC_04221 or salk:FBQ74_01715 or salo:EF888_05755 or chn:A605_06570 or gpi:GPICK_08620 or maes:Ga0123461_2144 or mmaz:MmTuc01_2268.
- 2-Polyprenyl-3-methyl-5-hydroxy-6-methoxy-1,4-benzoquinone + S-Adenosyl-L-methionine ⇌ Q + S-Adenosyl-homocysteine in the cytosol. R08781 (EC 2.1.1.114, 2.1.1.64), encoded by ipa:Isop_1577 or sti:Sthe_0853 or sacg:FDZ84_33215 or kqi:F1D05_03580 or lrs:PX52LOC_04221 or salk:FBQ74_01715 or salo:EF888_05755 or chn:A605_06570 or gpi:GPICK_08620 or maes:Ga0123461_2144 or mmaz:MmTuc01_2268.
- NADH + H+ + mql7 ⇌ NAD + Menaquinol in the cytosol. Nadh:Menaquinone Oxidoreductase (EC 1.6.5.2), encoded by emg:BBD33_11400 or dat:HRM2_16600 or sro:Sros_2210 or dth:DICTH_0054 or src:M271_22870 or slau:SLA_6773.
- 2-Octaprenyl-6-methoxy-1,4-benzoquinone + S-Adenosyl-L-methionine → 2-Octaprenyl-3-methyl-6-methoxy-1,4-benzoquinone + S-Adenosyl-homocysteine + H+ in the cytosol. rxn03397_c (EC 2.1.1.201), encoded by shy:SHJG_8678 or afo:Afer_0842 or svi:Svir_26450 or tro:trd_0810 or faq:G5B39_02275 or aab:A4R43_33070 or halu:HUG12_12615 or scw:TU94_03795 or rxy:Rxyl_1973 or sali:L593_01835 or woc:BA177_00815 or mba:Mbar_A0008 or hhb:Hhub_2337 or noz:DMB37_36850 or bic:LMTR13_05175 or rgi:RGI145_21345 or thc:TCCBUS3UF1_3470.
- L-Tyrosine + 2-Oxoglutarate ⇌ p-hydroxyphenylpyruvate + L-Glutamate in the cytosol. Tyrosine Transaminase (EC 2.6.1.1, 2.6.1.5, 2.6.1.57), encoded by amq:AMETH_5454 or pmad:BAY61_02595 or mdv:C5Q96_00430 or amq:AMETH_5094 or dge:Dgeo_1627 or aab:A4R43_27870.
- O2 + p-hydroxyphenylpyruvate → Homogentisate + CO2 in the cytosol. 4-Hydroxyphenylpyruvate-Dioxygenase-Rxn.E (EC 1.13.11.27), encoded by salo:EF888_13030 or pmad:BAY61_18755 or amyc:CU254_33000.
- 4-Hydroxybenzoyl-CoA + H2O → CoA + H+ + 4-Hydroxybenzoate in the cytosol. 4-Hydroxybenzoyl-CoA hydrolase (EC 3.1.2.23), encoded by pvr:PverR02_24895 or pkc:PKB_1388 or lil:LA_3529.
- 4-Hydroxybenzoate + Farnesylfarnesylgeraniol → 3-Octaprenyl-4-hydroxybenzoate + PPi + H+ in the cytosol. All-Trans-Octaprenyl-Diphosphate:4-Hydroxybenzoate 3-Octaprenyltransferase (EC 2.5.1.-, 2.5.1.39), encoded by aab:A4R43_33780 or masz:C9I28_06875.
- Polyprenyl diphosphate + 4-Hydroxybenzoate ⇌ 4-Hydroxy-3-polyprenylbenzoate + PPi + H+ in the cytosol. Polyisopentenylpyrolinate:4-hydroxybenzoate nonaprenyltransferase (EC 2.5.1.-, 2.5.1.39), encoded by aab:A4R43_33780 or masz:C9I28_06875.
- 2-Polyprenylphenol + CO2 ⇌ H+ + 4-Hydroxy-3-polyprenylbenzoate in the cytosol. 4-hydroxy-3-polyprenylbenzoate carboxy-lyase (EC 4.1.1.-), encoded by azt:TSH58p_06875 or rle:RL4461.
- delta-Tocopherol + S-Adenosyl-L-methionine → beta-Tocopherol + S-Adenosyl-homocysteine + H+ in the cytosol. RXN-2562 (EC 2.1.1.95), encoded by cig:E7741_08695 or rul:UC8_29360.
- gamma-Tocopherol + S-Adenosyl-L-methionine → Vitamin E + S-Adenosyl-homocysteine + H+ in the cytosol. S-adenosyl-L-methionine:gamma-tocopherol 5-O-methyltransferase (EC 2.1.1.95), encoded by cig:E7741_08695 or rul:UC8_29360.
- Chorismate ⇌ Isochorismate in the cytosol. Menf (EC 5.4.4.2, 5.4.99.6), encoded by amq:AMETH_6197.
- 2-Oxoglutarate + H+ + Isochorismate → CO2 + 2-Succinyl-5-enolpyruvyl-6-hydroxy-3-cyclohexene-1-carboxylate in the cytosol. Sephchc Synthase (EC 2.2.1.9), encoded by amyb:BKN51_36720.
- 2-Succinyl-5-enolpyruvyl-6-hydroxy-3-cyclohexene-1-carboxylate → SHCHC + Pyruvate in the cytosol. 5-Enolpyruvoyl-6-Hydroxy-2-Succinylcyclohex-3-Ene-1-Carboxylate Pyruvate-Lyase [(1R,6R)-6-Hydroxy-2-Succinylcyclohexa-2,4-Diene-1-Carboxylate-Forming] (EC 4.2.99.20), encoded by gtm:GT3921_05040 or pros:CHL67_10000.
- SHCHC → H2O + Succinylbenzoate in the cytosol. (1R,6R)-6-hydroxy-2-succinylcyclohexa-2,4-diene-1-carboxylate hydrolyase (2-succinylbenzoate-forming) (EC 4.2.1.113), encoded by pmad:BAY61_28165.
- Succinylbenzoate + ATP + CoA → Succinylbenzoyl-CoA + PPi + AMP + H+ in the cytosol. O-Succinylbenzoate:CoA ligase (AMP-forming) (EC 6.2.1.26), encoded by pmad:BAY61_02105.
- Succinylbenzoyl-CoA + H+ ⇌ H2O + 1,4-Dihydroxy-2-naphthoyl-CoA in the cytosol. Naphthoate Synthase (EC 4.1.3.36), encoded by aab:A4R43_33030.
- 1,4-Dihydroxy-2-naphthoyl-CoA + H2O → 1-4-Dihydroxy-2-naphthoate + CoA + H+ in the cytosol. 1,4-dihydroxy-2-naphthoyl-CoA hydrolase (EC 3.1.2.28), encoded by amyy:YIM_32065 or aja:AJAP_03055.
- Phytyl diphosphate + 1-4-Dihydroxy-2-naphthoate → Demethylphylloquinone + CO2 + PPi + 2 H+ in the cytosol. rxn04673 (EC 2.5.1.-), encoded by amyy:YIM_45190.
- Demethylphylloquinone + S-Adenosyl-L-methionine → Vitamin K1 + S-Adenosyl-homocysteine + H+ in the cytosol. rxn04674 (EC 2.1.1.163), encoded by shy:SHJG_8678 or afo:Afer_0842 or svi:Svir_26450 or tro:trd_0810 or faq:G5B39_02275 or aab:A4R43_33070 or halu:HUG12_12615 or scw:TU94_03795 or rxy:Rxyl_1973 or sali:L593_01835 or woc:BA177_00815 or mba:Mbar_A0008 or hhb:Hhub_2337 or noz:DMB37_36850 or bic:LMTR13_05175 or rgi:RGI145_21345 or thc:TCCBUS3UF1_3470.

Genes: shy:SHJG_8678, afo:Afer_0842, svi:Svir_26450, tro:trd_0810, faq:G5B39_02275, aab:A4R43_33070, halu:HUG12_12615, scw:TU94_03795, rxy:Rxyl_1973, sali:L593_01835, woc:BA177_00815, mba:Mbar_A0008, hhb:Hhub_2337, noz:DMB37_36850, bic:LMTR13_05175, rgi:RGI145_21345, thc:TCCBUS3UF1_3470, ipa:Isop_1577, sti:Sthe_0853, sacg:FDZ84_33215, kqi:F1D05_03580, lrs:PX52LOC_04221, salk:FBQ74_01715, salo:EF888_05755, chn:A605_06570, gpi:GPICK_08620, maes:Ga0123461_2144, mmaz:MmTuc01_2268, amq:AMETH_5454, pmad:BAY61_02595, mdv:C5Q96_00430, amq:AMETH_5094, dge:Dgeo_1627, aab:A4R43_27870, aab:A4R43_33780, masz:C9I28_06875, pvr:PverR02_24895, pkc:PKB_1388, lil:LA_3529, azt:TSH58p_06875, rle:RL4461, gtm:GT3921_05040, pros:CHL67_10000, emg:BBD33_11400, dat:HRM2_16600, sro:Sros_2210, dth:DICTH_0054, src:M271_22870, slau:SLA_6773, amyy:YIM_32065, aja:AJAP_03055, amyy:YIM_45190, aab:A4R43_33030, salo:EF888_13030, pmad:BAY61_18755, amyc:CU254_33000, cig:E7741_08695, rul:UC8_29360, amq:AMETH_6197, pmad:BAY61_02105, pmad:BAY61_28165, amyb:BKN51_36720